D-glucarate degradation in Pseudomonas cerasi

Class: Carbohydrate acid metabolism. Proteins placed by automatic annotation (unreviewed entries).

Sub-pathway: 2,5-dioxopentanoate from D-glucarate
Step 1 of 2: glucarate dehydratase (EC 4.2.1.40). Genes: gudD1 (PL963_02240, A0A193SP80)
  D-glucarate = 5-dehydro-4-deoxy-D-glucarate + H2O [RHEA:14573]
Step 2 of 2: 5-dehydro-4-deoxyglucarate dehydratase (EC 4.2.1.41). Genes: PL963_04314 (A0A193SWU8)
  5-dehydro-4-deoxy-D-glucarate + H(+) = 2,5-dioxopentanoate + CO2 + H2O [RHEA:24608]
